Organism: Physcomitrella patens

Inferred computationally, by protein orthology, from the curated rice pathway; names of forms and residue numbers follow that pathway's proteins.

Steps in order:

(1) L-Glu converts to NAcGlu
Equation: L-Glu + Ac-CoA -> NAcGlu + CoA-SH
Location: plastid stroma
Catalyst: Homologues of Aminoacid-N-acetyltransferase, L-glutamate N-acetyltransferase activity, acting on acetyl-CoA as donor (EC 2.3.1.1)
Where:
  L-Glu = L-glutamate(1-)
  Ac-CoA = acetyl-CoA(4-)
  NAcGlu = N-acetyl-L-glutamic acid
  CoA-SH = coenzyme A(4-)
  Homologues of Aminoacid-N-acetyltransferase = any of LOC112279201, LOC112287370
Followed by: step 2

(2) Conversion of NAcGlu to N-acetylglutamyl phosphate
Equation: NAcGlu + ATP -> N-acetylglutamyl-phosphate + ADP
Location: plastid stroma
Catalyst: LOC112281883, acetylglutamate kinase activity (EC 2.7.2.8)
Where:
  N-acetylglutamyl-phosphate = N-acetyl-L-gamma-glutamyl phosphate
Followed by: step 3

(3) Conversion of N-acetylglutamyl phosphate to N-acetyl-L-glutamate-5-semialdehyde
Equation: N-acetylglutamyl-phosphate + NADPH -> N-acetyl-L-glutamate 5-semialdehyde + NADP+ + Pi
Location: plastid stroma
Catalyst: Homologues of N-acetyl-gamma-glutamyl-phosphate reductase, N-acetyl-gamma-glutamyl-phosphate reductase (NADP+) activity (EC 1.2.1.38)
Where:
  N-acetyl-L-glutamate 5-semialdehyde = 2-acetamido-5-oxopentanoic acid
  Homologues of N-acetyl-gamma-glutamyl-phosphate reductase = any of LOC112285375, LOC112276744
Followed by: step 4

(4) Conversion of L-Glu to N-acetyl-L-ornithine
Equation: L-Glu + N-acetyl-L-glutamate 5-semialdehyde -> N-acetyl-L-ornithine + 2OG
Location: plastid stroma
Catalyst: Homologues of acetylornithine transaminase, aspartate-semialdehyde dehydrogenase (NADP+) activity (EC 1.2.1.11)
Where:
  N-acetyl-L-ornithine = N(2)-acetyl-L-ornithine
  2OG = 2-oxoglutarate(2-)
  Homologues of acetylornithine transaminase = any of LOC112273997, LOC112293496
Followed by: step 5
Leads on, in another pathway, to: Synthesis of L-Ornithine catalyzed by acetyltransferase

(5) Synthesis of L-Ornithine catalyzed by deacetylase
Equation: N-acetyl-L-ornithine + H2O -> L-Orn + CH3COO-
Location: plastid stroma
Catalyst: LOC112283457, acetylornithine deacetylase activity (EC 3.5.1.16)
Where:
  L-Orn = L-ornithinium(1+)
  CH3COO- = acetic acid
Leads on, in another pathway, to: ornithine carbamoyltransferase; Conversion of L-Ornithine to L-citrulline; ornithine carbamoyltransferase (L-ornithine to L-citrulline)

Members (8): LOC112273997, LOC112276744, LOC112279201, LOC112281883, LOC112283457, LOC112285375, LOC112287370, LOC112293496

Name of the pathway: Ornithine biosynthesis
Plant Reactome R-PPA-1119539; GO: L-ornithine biosynthetic process (GO:0006592)

Part of: Amino acid biosynthesis